MapMan bin: RNA processing > organelle machinery > RNA modification > A-to-I RNA editing
Species: Utricularia gibba
Database: MapMan bin assignment (PLAZA 5.0)
Identifier: 16.11.3.4
Parent bin: RNA processing > organelle machinery > RNA modification
Child terms with annotated genes: RNA processing > organelle machinery > RNA modification > A-to-I RNA editing > chloroplast-tRNA adenosine deaminase (1)

RNA processing > organelle machinery > RNA modification > A-to-I RNA editing > chloroplast-tRNA adenosine deaminase (1):
unitig_27.g25227
